Organism: Plasmodium vinckei petteri. Proteins placed by automatic annotation (unreviewed entries).

Member: adenosine deaminase (EC 3.5.4.4). Genes: PVPCR_1304560 (W7AGI0)
  adenosine + H2O + H(+) = inosine + NH4(+) [RHEA:24408]

Pathway: purine nucleoside salvage (purine metabolism) in Plasmodium vinckei petteri.
